MMP2
Organism: Bos taurus
Protein name: 72 kDa type IV collagenase

Ligands in cell-cell communication lists:
- TIMP2 (Metalloproteinase inhibitor 2): listed by ConnectomeDB2025; inferred from the human pair; PMID 12755684, 14631378
- TIMP3 (Metalloproteinase inhibitor 3): listed by ConnectomeDB2025; inferred from the human pair; PMID 10196161